CoA synthesis in Gemella sanguinis ATCC700632
Subsystem of AGORA2 Gemella sanguinis ATCC700632, a genome-scale metabolic model of Gemella sanguinis ATCC700632, version 2.01. It holds 10 reactions and 8 genes.
Reactions are grouped by the subsystem they have in other AGORA2 strains.

reaction | equation | compartment | EC | gene rule | PMID
acyl-carrier protein synthase | apoprotein + CoA -> acyl carrier protein + H+ + adenosine 3,5-bismonophosphate(4-) | cytoplasm | 2.7.8.7 | g.241224.CDS.957 or g.241224.CDS.1507 | -
Pantothenate Kinase | ATP + (R)-Pantothenate -> D-4-Phosphopantothenate + ADP + H+ | cytoplasm | 2.7.1.33 | g.241224.CDS.584 | -
Phosphopantothenate-Cysteine Ligase | D-4-Phosphopantothenate + ATP + L-cysteine -> N-((R)-4-Phosphopantothenoyl)-L-cysteine + AMP + H+ + Diphosphate | cytoplasm | 6.3.2.-, 6.3.2.5 | g.241224.CDS.1637 | -
Phosphopantothenoylcysteine Decarboxylase | N-((R)-4-Phosphopantothenoyl)-L-cysteine + H+ -> CO2 + Pantetheine 4-phosphate | cytoplasm | 4.1.1.36 | g.241224.CDS.1637 and g.241224.CDS.1637 | -
Phosphopantetheine Adenylyltransferase (Ec 2.7.7.3) | ATP + H+ + Pantetheine 4-phosphate -> Dephospho-CoA + Diphosphate | cytoplasm | - | g.241224.CDS.557 | -
Dephospho Coenzyme A Kinase | ATP + Dephospho-CoA -> ADP + CoA + H+ | cytoplasm | 2.7.1.24 | g.241224.CDS.1205 | -
(R)-4-Phosphopantothenate:L-Cysteine Ligase Ec:6.3.2.5 | D-4-Phosphopantothenate + CTP + L-cysteine -> N-((R)-4-Phosphopantothenoyl)-L-cysteine + CMP + H+ + Diphosphate | cytoplasm | 6.3.2.5 | g.241224.CDS.1637 | -
2 dehydropantoate formaldehyde lyase 3 methyl 2 oxobutanoate forming | 2-Dehydropantoate <-> 3-methyl-2-oxobutanoate + formaldehyde | cytoplasm | - | g.241224.CDS.1084 | -
3-methyl-2-oxobutanoate hydroxymethyltransferase | 3-methyl-2-oxobutanoate + H2O + 5,10-Methylenetetrahydrofolate -> 2-Dehydropantoate + 5,6,7,8-Tetrahydrofolate | cytoplasm | 2.1.2.11 | g.241224.CDS.1084 | -
2 dehydropantoate 2 reductase | 2-Dehydropantoate + H+ + NADPH <-> NADP+ + (R)-Pantoate | cytoplasm | 1.1.1.169 | g.241224.CDS.1001 or g.241224.CDS.1001 | -